EMBL GEMs Pontibacter chinhatensis LP51: Cell Envelope Biosynthesis
Organism: Pontibacter chinhatensis LP51
115 reactions and 44 genes.
The model file names no subsystems; reactions are grouped by the subsystem or pathway that their identifiers have in BiGG, VMH, KEGG or MetaCyc, so a group may be only a fragment of its pathway.

1. 3-oxoacyl-[acyl-carrier-protein] reductase (n-C4:0), EC 1.1.1.100
   Acetoacetyl-ACP + H+ + NADPH <=> (3R)-3-Hydroxyacyl-[acyl-carrier protein] + NADP+  (cytosol)
   Genes: WP_092098145.1 or WP_092102166.1 or WP_092102992.1

2. 3-hydroxyacyl-[acyl-carrier-protein] dehydratase (n-C4:0), EC 4.2.1.58
   (3R)-3-Hydroxyacyl-[acyl-carrier protein] => But-2-enoyl-[acyl-carrier protein] + H2O  (cytosol)

3. Enoyl-[acyl-carrier-protein] reductase (NADH) (n-C4:0), EC 2.3.1.-
   But-2-enoyl-[acyl-carrier protein] + H+ + NADH => Butyryl-ACP (n-C4:0ACP) + NAD+  (cytosol)
   Genes: WP_092099912.1

4. 3-oxoacyl-[acyl-carrier-protein] synthase (n-C6:0), EC 2.3.1.86
   Butyryl-ACP (n-C4:0ACP) + H+ + Malonyl-[acyl-carrier protein] => 3-Oxohexanoyl-[acyl-carrier protein] + Acyl carrier protein + CO2  (cytosol)
   Genes: WP_092098779.1 or WP_092103129.1 or WP_092105034.1

5. 3-oxoacyl-[acyl-carrier-protein] reductase (n-C6:0), EC 2.3.1.86
   3-Oxohexanoyl-[acyl-carrier protein] + H+ + NADPH <=> (R)-3-Hydroxyhexanoyl-[acyl-carrier protein] + NADP+  (cytosol)
   Genes: WP_092098145.1 or WP_092102166.1 or WP_092102992.1

6. 3-hydroxyacyl-[acyl-carrier-protein] dehydratase (n-C6:0), EC 4.2.1.59
   (R)-3-Hydroxyhexanoyl-[acyl-carrier protein] => H2O + Trans-Hex-2-enoyl-[acyl-carrier protein]  (cytosol)

7. Enoyl-[acyl-carrier-protein] reductase (NADH) (n-C6:0), EC 2.3.1.-
   H+ + NADH + Trans-Hex-2-enoyl-[acyl-carrier protein] => Hexanoyl-ACP (n-C6:0ACP) + NAD+  (cytosol)
   Genes: WP_092099912.1

8. 3-oxoacyl-[acyl-carrier-protein] synthase (n-C8:0), EC 2.3.1.86
   H+ + Hexanoyl-ACP (n-C6:0ACP) + Malonyl-[acyl-carrier protein] => 3-Oxooctanoyl-[acyl-carrier protein] + Acyl carrier protein + CO2  (cytosol)
   Genes: WP_092098779.1 or WP_092103129.1 or WP_092105034.1

9. 3-oxoacyl-[acyl-carrier-protein] reductase (n-C8:0), EC 2.3.1.86
   3-Oxooctanoyl-[acyl-carrier protein] + H+ + NADPH <=> (R)-3-Hydroxyoctanoyl-[acyl-carrier protein] + NADP+  (cytosol)
   Genes: WP_092098145.1 or WP_092102166.1 or WP_092102992.1

10. 3-hydroxyacyl-[acyl-carrier-protein] dehydratase (n-C8:0), EC 4.2.1.59
   (R)-3-Hydroxyoctanoyl-[acyl-carrier protein] => H2O + Trans-Oct-2-enoyl-[acyl-carrier protein]  (cytosol)

11. Enoyl-[acyl-carrier-protein] reductase (NADH) (n-C8:0), EC 2.3.1.-
   H+ + NADH + Trans-Oct-2-enoyl-[acyl-carrier protein] => NAD+ + Octanoyl-ACP (n-C8:0ACP)  (cytosol)
   Genes: WP_092099912.1

12. 3-oxoacyl-[acyl-carrier-protein] synthase (n-C10:0), EC 2.3.1.86
   H+ + Malonyl-[acyl-carrier protein] + Octanoyl-ACP (n-C8:0ACP) => 3-Oxodecanoyl-[acyl-carrier protein] + Acyl carrier protein + CO2  (cytosol)
   Genes: WP_092098779.1 or WP_092103129.1 or WP_092105034.1

13. 3-oxoacyl-[acyl-carrier-protein] reductase (n-C10:0), EC 2.3.1.86
   3-Oxodecanoyl-[acyl-carrier protein] + H+ + NADPH <=> (R)-3-Hydroxydecanoyl-[acyl-carrier protein] + NADP+  (cytosol)
   Genes: WP_092098145.1 or WP_092102166.1 or WP_092102992.1

14. 3-hydroxyacyl-[acyl-carrier-protein] dehydratase (n-C10:0), EC 4.2.1.59
   (R)-3-Hydroxydecanoyl-[acyl-carrier protein] => H2O + Trans-Dec-2-enoyl-[acyl-carrier protein]  (cytosol)

15. Enoyl-[acyl-carrier-protein] reductase (NADH) (n-C10:0), EC 2.3.1.-
   H+ + NADH + Trans-Dec-2-enoyl-[acyl-carrier protein] => Decanoyl-ACP (n-C10:0ACP) + NAD+  (cytosol)
   Genes: WP_092099912.1

16. 3-oxoacyl-[acyl-carrier-protein] synthase (n-C12:0), EC 2.3.1.86
   Decanoyl-ACP (n-C10:0ACP) + H+ + Malonyl-[acyl-carrier protein] => 3-Oxododecanoyl-[acyl-carrier protein] + Acyl carrier protein + CO2  (cytosol)
   Genes: WP_092098779.1 or WP_092103129.1 or WP_092105034.1

17. 3-oxoacyl-[acyl-carrier-protein] reductase (n-C12:0), EC 2.3.1.86
   3-Oxododecanoyl-[acyl-carrier protein] + H+ + NADPH <=> (R)-3-Hydroxydodecanoyl-[acyl-carrier protein] + NADP+  (cytosol)
   Genes: WP_092098145.1 or WP_092102166.1 or WP_092102992.1

18. 3-hydroxyacyl-[acyl-carrier-protein] dehydratase (n-C12:0), EC 4.2.1.59
   (R)-3-Hydroxydodecanoyl-[acyl-carrier protein] => H2O + Trans-Dodec-2-enoyl-[acyl-carrier protein]  (cytosol)

19. Enoyl-[acyl-carrier-protein] reductase (NADH) (n-C12:0), EC 2.3.1.-
   H+ + NADH + Trans-Dodec-2-enoyl-[acyl-carrier protein] => Dodecanoyl-ACP (n-C12:0ACP) + NAD+  (cytosol)
   Genes: WP_092099912.1

20. 3-oxoacyl-[acyl-carrier-protein] synthase (n-C14:0), EC 2.3.1.86
   Dodecanoyl-ACP (n-C12:0ACP) + H+ + Malonyl-[acyl-carrier protein] => 3-Oxotetradecanoyl-[acyl-carrier protein] + Acyl carrier protein + CO2  (cytosol)
   Genes: WP_092098779.1 or WP_092103129.1 or WP_092105034.1

21. 3-oxoacyl-[acyl-carrier-protein] reductase (n-C14:0), EC 2.3.1.86
   3-Oxotetradecanoyl-[acyl-carrier protein] + H+ + NADPH <=> (R)-3-Hydroxytetradecanoyl-[acyl-carrier protein] + NADP+  (cytosol)
   Genes: WP_092098145.1 or WP_092102166.1 or WP_092102992.1

22. 3-hydroxyacyl-[acyl-carrier-protein] dehydratase (n-C14:0), EC 4.2.1.59
   (R)-3-Hydroxytetradecanoyl-[acyl-carrier protein] => H2O + Trans-Tetradec-2-enoyl-[acyl-carrier protein]  (cytosol)

23. Enoyl-[acyl-carrier-protein] reductase (NADH) (n-C14:0), EC 2.3.1.-
   H+ + NADH + Trans-Tetradec-2-enoyl-[acyl-carrier protein] => Myristoyl-ACP (n-C14:0ACP) + NAD+  (cytosol)
   Genes: WP_092099912.1

24. 3-oxoacyl-[acyl-carrier-protein] synthase (n-C16:0), EC 2.3.1.86
   H+ + Malonyl-[acyl-carrier protein] + Myristoyl-ACP (n-C14:0ACP) => 3-Oxohexadecanoyl-[acyl-carrier protein] + Acyl carrier protein + CO2  (cytosol)
   Genes: WP_092098779.1 or WP_092103129.1 or WP_092105034.1

25. 3-oxoacyl-[acyl-carrier-protein] reductase (n-C16:0), EC 2.3.1.86
   3-Oxohexadecanoyl-[acyl-carrier protein] + H+ + NADPH <=> R-3-hydroxypalmitoyl-[acyl-carrier protein] + NADP+  (cytosol)
   Genes: WP_092098145.1 or WP_092102166.1 or WP_092102992.1

26. 3-hydroxyacyl-[acyl-carrier-protein] dehydratase (n-C16:0), EC 4.2.1.59
   R-3-hydroxypalmitoyl-[acyl-carrier protein] => H2O + Trans-Hexadec-2-enoyl-[acyl-carrier protein]  (cytosol)

27. Enoyl-[acyl-carrier-protein] reductase (NADH) (n-C16:0), EC 1.3.1.9
   H+ + NADH + Trans-Hexadec-2-enoyl-[acyl-carrier protein] => NAD+ + Palmitoyl-ACP (n-C16:0ACP)  (cytosol)
   Genes: WP_092099912.1

28. 3-oxoacyl-[acyl-carrier-protein] synthase (n-C18:0), EC 2.3.1.41
   H+ + Malonyl-[acyl-carrier protein] + Palmitoyl-ACP (n-C16:0ACP) => 3-Oxooctadecanoyl-[acyl-carrier protein] + Acyl carrier protein + CO2  (cytosol)
   Genes: WP_092098779.1 or WP_092103129.1 or WP_092105034.1

29. 3-oxoacyl-[acyl-carrier-protein] reductase (n-C18:0), EC 1.1.1.100
   3-Oxooctadecanoyl-[acyl-carrier protein] + H+ + NADPH <=> (R)-3-Hydroxyoctadecanoyl-[acyl-carrier protein] + NADP+  (cytosol)
   Genes: WP_092098145.1 or WP_092102166.1 or WP_092102992.1

30. 3-hydroxyacyl-[acyl-carrier-protein] dehydratase (n-C18:0), EC 4.2.1.61
   (R)-3-Hydroxyoctadecanoyl-[acyl-carrier protein] => H2O + Trans-octadec-2-enoyl-[acyl-carrier protein]  (cytosol)

31. Enoyl-[acyl-carrier-protein] reductase (NADH) (n-C18:0), EC 1.3.1.9
   H+ + NADH + Trans-octadec-2-enoyl-[acyl-carrier protein] => NAD+ + Octadecanoyl-ACP (n-C18:0ACP)  (cytosol)
   Genes: WP_092099912.1

32. Enoyl-[acyl-carrier-protein] reductase (NADPH) (n-C18:0), EC 1.3.1.10
   H+ + NADPH + Trans-octadec-2-enoyl-[acyl-carrier protein] => NADP+ + Octadecanoyl-ACP (n-C18:0ACP)  (cytosol)
   Genes: WP_092099912.1

33. Acyl-[acyl-carrier-protein] synthetase  (n-C12:0), EC 6.2.1.
   Acyl carrier protein + ATP + Dodecanoate (n-C12:0) => AMP + Dodecanoyl-ACP (n-C12:0ACP) + Diphosphate  (cytosol)

34. Fatty-acyl-ACP hydrolase, EC 3.1.2.21
   Dodecanoyl-ACP (n-C12:0ACP) + H2O => Acyl carrier protein + Dodecanoate (n-C12:0) + H+  (cytosol)
   Genes: WP_092097975.1

35. Acyl-[acyl-carrier-protein] synthetase  (n-C8:0), EC 6.2.1.
   Acyl carrier protein + ATP + Octanoate (n-C8:0) => AMP + Octanoyl-ACP (n-C8:0ACP) + Diphosphate  (cytosol)

36. Fatty-acyl-ACP hydrolase, EC 3.1.2.21
   H2O + Octanoyl-ACP (n-C8:0ACP) => Acyl carrier protein + H+ + Octanoate (n-C8:0)  (cytosol)
   Genes: WP_092097975.1

37. Fatty-acyl-ACP hydrolase, EC 3.1.2.14
   H2O + Palmitoyl-ACP (n-C16:0ACP) => Acyl carrier protein + H+ + Hexadecanoate (n-C16:0)  (cytosol)
   Genes: WP_092097975.1

38. Enoyl-[acyl-carrier-protein] reductase (NADPH) (n-C16:0), EC 1.3.1.10
   H+ + NADPH + Trans-Hexadec-2-enoyl-[acyl-carrier protein] => NADP+ + Palmitoyl-ACP (n-C16:0ACP)  (cytosol)
   Genes: WP_092099912.1

39. Fatty-acyl-ACP hydrolase, EC 3.1.2.14
   H2O + Myristoyl-ACP (n-C14:0ACP) => Acyl carrier protein + H+ + Tetradecanoate (n-C14:0)  (cytosol)
   Genes: WP_092097975.1

40. Enoyl-[acyl-carrier-protein] reductase (NADPH) (n-C14:0), EC 2.3.1.86
   H+ + NADPH + Trans-Tetradec-2-enoyl-[acyl-carrier protein] => Myristoyl-ACP (n-C14:0ACP) + NADP+  (cytosol)
   Genes: WP_092099912.1

41. Enoyl-[acyl-carrier-protein] reductase (NADPH) (n-C12:0), EC 2.3.1.86
   H+ + NADPH + Trans-Dodec-2-enoyl-[acyl-carrier protein] => Dodecanoyl-ACP (n-C12:0ACP) + NADP+  (cytosol)
   Genes: WP_092099912.1

42. Enoyl-[acyl-carrier-protein] reductase (NADPH) (n-C10:0), EC 2.3.1.86
   H+ + NADPH + Trans-Dec-2-enoyl-[acyl-carrier protein] => Decanoyl-ACP (n-C10:0ACP) + NADP+  (cytosol)
   Genes: WP_092099912.1

43. Trans-2-decenoyl-ACP isomerase
   Trans-Dec-2-enoyl-[acyl-carrier protein] <=> Cis-dec-3-enoyl-[acyl-carrier protein] (n-C10:1)  (cytosol)

44. 3-oxoacyl-[acyl-carrier-protein] synthase (n-C12:1), EC 2.3.1.41
   Cis-dec-3-enoyl-[acyl-carrier protein] (n-C10:1) + H+ + Malonyl-[acyl-carrier protein] => 3-oxo-cis-dodec-5-enoyl-[acyl-carrier protein] + Acyl carrier protein + CO2  (cytosol)
   Genes: WP_092098779.1 or WP_092103129.1 or WP_092105034.1

45. 3-oxoacyl-[acyl-carrier-protein] reductase (n-C12:1), EC 1.1.1.100
   3-oxo-cis-dodec-5-enoyl-[acyl-carrier protein] + H+ + NADPH => (R)-3-hydroxy-cis-dodec-5-enoyl-[acyl-carrier protein] + NADP+  (cytosol)
   Genes: WP_092098145.1 or WP_092102166.1 or WP_092102992.1

46. 3-hydroxyacyl-[acyl-carrier-protein] dehydratase (n-C12:1), EC 4.2.1.61
   (R)-3-hydroxy-cis-dodec-5-enoyl-[acyl-carrier protein] => H2O + Trans-3-cis-5-dodecenoyl-[acyl-carrier protein]  (cytosol)

47. Enoyl-[acyl-carrier-protein] reductase (NADH) (n-C12:1), EC 1.3.1.9
   H+ + NADH + Trans-3-cis-5-dodecenoyl-[acyl-carrier protein] => Cis-dodec-5-enoyl-[acyl-carrier protein] (n-C12:1) + NAD+  (cytosol)
   Genes: WP_092099912.1

48. 3-oxoacyl-[acyl-carrier-protein] synthase (n-C14:1), EC 2.3.1.41
   Cis-dodec-5-enoyl-[acyl-carrier protein] (n-C12:1) + H+ + Malonyl-[acyl-carrier protein] => 3-oxo-cis-myristol-7-eoyl-[acyl-carrier protein] + Acyl carrier protein + CO2  (cytosol)
   Genes: WP_092098779.1 or WP_092103129.1 or WP_092105034.1

49. 3-oxoacyl-[acyl-carrier-protein] reductase (n-C14:1), EC 1.1.1.100
   3-oxo-cis-myristol-7-eoyl-[acyl-carrier protein] + H+ + NADPH => (R)-3-hydroxy-cis-myristol-7-eoyl-[acyl-carrier protein] + NADP+  (cytosol)
   Genes: WP_092098145.1 or WP_092102166.1 or WP_092102992.1

50. 3-hydroxyacyl-[acyl-carrier-protein] dehydratase (n-C14:1), EC 4.2.1.61
   (R)-3-hydroxy-cis-myristol-7-eoyl-[acyl-carrier protein] => H2O + Trans-3-cis-7-myristoleoyl-[acyl-carrier protein]  (cytosol)

51. Enoyl-[acyl-carrier-protein] reductase (NADH) (n-C14:1), EC 1.3.1.9
   H+ + NADH + Trans-3-cis-7-myristoleoyl-[acyl-carrier protein] => NAD+ + Cis-tetradec-7-enoyl-[acyl-carrier protein] (n-C14:1)  (cytosol)
   Genes: WP_092099912.1

52. 3-oxoacyl-[acyl-carrier-protein] synthase (n-C16:1), EC 2.3.1.41
   H+ + Malonyl-[acyl-carrier protein] + Cis-tetradec-7-enoyl-[acyl-carrier protein] (n-C14:1) => 3-oxo-cis-palm-9-eoyl-[acyl-carrier protein] + Acyl carrier protein + CO2  (cytosol)
   Genes: WP_092098779.1 or WP_092103129.1 or WP_092105034.1

53. 3-oxoacyl-[acyl-carrier-protein] reductase (n-C16:1), EC 1.1.1.100
   3-oxo-cis-palm-9-eoyl-[acyl-carrier protein] + H+ + NADPH => (R)-3-hydroxy-cis-palm-9-eoyl-[acyl-carrier protein] + NADP+  (cytosol)
   Genes: WP_092098145.1 or WP_092102166.1 or WP_092102992.1

54. 3-hydroxyacyl-[acyl-carrier-protein] dehydratase (n-C16:1), EC 4.2.1.61
   (R)-3-hydroxy-cis-palm-9-eoyl-[acyl-carrier protein] => H2O + Trans-3-cis-9-palmitoleoyl-[acyl-carrier protein]  (cytosol)

55. Enoyl-[acyl-carrier-protein] reductase (NADH) (n-C16:1), EC 1.3.1.9
   H+ + NADH + Trans-3-cis-9-palmitoleoyl-[acyl-carrier protein] => Cis-hexadec-9-enoyl-[acyl-carrier protein] (n-C16:1) + NAD+  (cytosol)
   Genes: WP_092099912.1

56. 3-oxoacyl-[acyl-carrier-protein] synthase (n-C18:1), EC 2.3.1.179
   H+ + Cis-hexadec-9-enoyl-[acyl-carrier protein] (n-C16:1) + Malonyl-[acyl-carrier protein] => 3-oxo-cis-vacc-11-enoyl-[acyl-carrier protein] + Acyl carrier protein + CO2  (cytosol)
   Genes: WP_092098779.1 or WP_092103129.1 or WP_092105034.1

57. 3-oxoacyl-[acyl-carrier-protein] reductase (n-C18:1), EC 1.1.1.100
   3-oxo-cis-vacc-11-enoyl-[acyl-carrier protein] + H+ + NADPH => (R)-3-hydroxy-cis-vacc-11-enoyl-[acyl-carrier protein] + NADP+  (cytosol)
   Genes: WP_092098145.1 or WP_092102166.1 or WP_092102992.1

58. 3-hydroxyacyl-[acyl-carrier-protein] dehydratase (n-C18:1), EC 4.2.1.61
   (R)-3-hydroxy-cis-vacc-11-enoyl-[acyl-carrier protein] => H2O + Trans-3-cis-11-vacceoyl-[acyl-carrier protein]  (cytosol)

59. Enoyl-[acyl-carrier-protein] reductase (NADH) (n-C18:1), EC 1.3.1.9
   H+ + NADH + Trans-3-cis-11-vacceoyl-[acyl-carrier protein] => NAD+ + Cis-octadec-11-enoyl-[acyl-carrier protein] (n-C18:1)  (cytosol)
   Genes: WP_092099912.1

60. Enoyl-[acyl-carrier-protein] reductase (NADPH) (n-C18:1), EC 1.3.1.10
   H+ + NADPH + Trans-3-cis-11-vacceoyl-[acyl-carrier protein] => NADP+ + Cis-octadec-11-enoyl-[acyl-carrier protein] (n-C18:1)  (cytosol)
   Genes: WP_092099912.1

61. Fatty-acyl-ACP hydrolase, EC 3.1.2.14
   H2O + Cis-hexadec-9-enoyl-[acyl-carrier protein] (n-C16:1) => Acyl carrier protein + H+ + Hexadecenoate (n-C16:1)  (cytosol)
   Genes: WP_092097975.1

62. Enoyl-[acyl-carrier-protein] reductase (NADPH) (n-C16:1), EC 1.3.1.10
   H+ + NADPH + Trans-3-cis-9-palmitoleoyl-[acyl-carrier protein] => Cis-hexadec-9-enoyl-[acyl-carrier protein] (n-C16:1) + NADP+  (cytosol)
   Genes: WP_092099912.1

63. Enoyl-[acyl-carrier-protein] reductase (NADPH) (n-C14:1), EC 1.3.1.10
   H+ + NADPH + Trans-3-cis-7-myristoleoyl-[acyl-carrier protein] => NADP+ + Cis-tetradec-7-enoyl-[acyl-carrier protein] (n-C14:1)  (cytosol)
   Genes: WP_092099912.1

64. Enoyl-[acyl-carrier-protein] reductase (NADPH) (n-C12:1), EC 1.3.1.10
   H+ + NADPH + Trans-3-cis-5-dodecenoyl-[acyl-carrier protein] => Cis-dodec-5-enoyl-[acyl-carrier protein] (n-C12:1) + NADP+  (cytosol)
   Genes: WP_092099912.1

65. Enoyl-[acyl-carrier-protein] reductase (NADPH) (n-C8:0), EC 2.3.1.86
   H+ + NADPH + Trans-Oct-2-enoyl-[acyl-carrier protein] => NADP+ + Octanoyl-ACP (n-C8:0ACP)  (cytosol)
   Genes: WP_092099912.1

66. Enoyl-[acyl-carrier-protein] reductase (NADPH) (n-C6:0), EC 2.3.1.86
   H+ + NADPH + Trans-Hex-2-enoyl-[acyl-carrier protein] => Hexanoyl-ACP (n-C6:0ACP) + NADP+  (cytosol)
   Genes: WP_092099912.1

67. Enoyl-[acyl-carrier-protein] reductase (NADPH) (n-C4:0), EC 2.3.1.86
   But-2-enoyl-[acyl-carrier protein] + H+ + NADPH => Butyryl-ACP (n-C4:0ACP) + NADP+  (cytosol)
   Genes: WP_092099912.1

68. D-alanine-D-alanine ligase (reversible), EC 6.3.2.4
   2 D-Alanine + ATP <=> ADP + D-Alanyl-D-alanine + H+ + Phosphate  (cytosol)
   Genes: WP_092099558.1

69. UDP-N-acetylmuramoyl-L-alanyl-D-glutamyl-meso-2,6-diaminopimeloyl-D-alanyl-D-alanine synthetase, EC 6.3.2.10
   D-Alanyl-D-alanine + ATP + UDP-N-acetylmuramoyl-L-alanyl-D-gamma-glutamyl-meso-2,6-diaminopimelate => ADP + H+ + Phosphate + UDP-N-acetylmuramoyl-L-alanyl-D-glutamyl-meso-2,6-diaminopimeloyl-D-alanyl-D-alanine  (cytosol)
   Genes: WP_092101325.1

70. Phospho-N-acetylmuramoyl-pentapeptide-transferase (meso-2,6-diaminopimelate), EC 2.7.8.13
   Undecaprenyl phosphate + UDP-N-acetylmuramoyl-L-alanyl-D-glutamyl-meso-2,6-diaminopimeloyl-D-alanyl-D-alanine => Undecaprenyl-diphospho-N-acetylmuramoyl-L-alanyl-D-glutamyl-meso-2,6-diaminopimeloyl-D-alanyl-D-alanine + UMP  (cytosol)
   Genes: WP_092099289.1

71. UDP-N-acetylglucosamine-N-acetylmuramyl-(pentapeptide)pyrophosphoryl-undecaprenol N-acetylglucosamine transferase, EC 2.4.1.227
   UDP-N-acetyl-D-glucosamine + Undecaprenyl-diphospho-N-acetylmuramoyl-L-alanyl-D-glutamyl-meso-2,6-diaminopimeloyl-D-alanyl-D-alanine => H+ + Undecaprenyl-diphospho-N-acetylmuramoyl-(N-acetylglucosamine)-L-ala-D-glu-meso-2,6-diaminopimeloyl-D-ala-D-ala + UDP  (cytosol)
   Genes: WP_092099286.1

72. Fatty-acid-CoA ligase (decanoate transport via vectoral Co-A coupling)
   ATP [cytosol] + CoA [cytosol] + Decanoate (n-C10:0) [periplasm] + H+ [periplasm] => AMP [cytosol] + Decanoyl-CoA (n-C10:0CoA) [cytosol] + H+ [cytosol] + Diphosphate [cytosol]
   Genes: WP_092103906.1

73. Fatty-acid-CoA ligase (dodecanoate transport via vectoral Co-A coupling)
   ATP [cytosol] + CoA [cytosol] + Dodecanoate (n-C12:0) [periplasm] + H+ [periplasm] => AMP [cytosol] + Dodecanoyl-CoA (n-C12:0CoA) [cytosol] + H+ [cytosol] + Diphosphate [cytosol]
   Genes: WP_092103906.1

74. Fatty-acid-CoA ligase (tetradecanoate transport via vectoral Co-A coupling)
   ATP [cytosol] + CoA [cytosol] + H+ [periplasm] + Tetradecanoate (n-C14:0) [periplasm] => AMP [cytosol] + H+ [cytosol] + Diphosphate [cytosol] + Tetradecanoyl-CoA (n-C14:0CoA) [cytosol]
   Genes: WP_092103906.1

75. Fatty-acid-CoA thioesterase (tetradecanoate), EC 3.1.2.2
   H2O + Tetradecanoyl-CoA (n-C14:0CoA) => CoA + H+ + Tetradecanoate (n-C14:0)  (cytosol)
   Genes: WP_092100795.1

76. Fatty-acid-CoA ligase (tetradecenoate transport via vectoral Co-A coupling)
   ATP [cytosol] + CoA [cytosol] + H+ [periplasm] + Tetradecenoate (n-C14:1) [periplasm] => AMP [cytosol] + H+ [cytosol] + Diphosphate [cytosol] + Tetradecenoyl-CoA (n-C14:1CoA) [cytosol]
   Genes: WP_092103906.1

77. Fatty-acid-CoA ligase (hexadecanoate transport via vectoral Co-A coupling)
   ATP [cytosol] + CoA [cytosol] + H+ [periplasm] + Hexadecanoate (n-C16:0) [periplasm] => AMP [cytosol] + H+ [cytosol] + Palmitoyl-CoA (n-C16:0CoA) [cytosol] + Diphosphate [cytosol]
   Genes: WP_092103906.1

78. Fatty-acid-CoA thioesterase (hexadecanoate), EC 3.1.2.22
   H2O + Palmitoyl-CoA (n-C16:0CoA) => CoA + H+ + Hexadecanoate (n-C16:0)  (cytosol)
   Genes: WP_092100795.1

79. Fatty-acid-CoA ligase (hexadecenoate transport via vectoral Co-A coupling)
   ATP [cytosol] + CoA [cytosol] + H+ [periplasm] + Hexadecenoate (n-C16:1) [periplasm] => AMP [cytosol] + H+ [cytosol] + Hexadecenoyl-CoA (n-C16:1CoA) [cytosol] + Diphosphate [cytosol]
   Genes: WP_092103906.1

80. Fatty-acid-CoA thioesterase (hexadecenoate)
   H2O + Hexadecenoyl-CoA (n-C16:1CoA) => CoA + H+ + Hexadecenoate (n-C16:1)  (cytosol)
   Genes: WP_092100795.1

81. Fatty-acid-CoA ligase (octadecanoate transport via vectoral Co-A coupling)
   ATP [cytosol] + CoA [cytosol] + H+ [periplasm] + Octadecanoate (n-C18:0) [periplasm] => AMP [cytosol] + H+ [cytosol] + Diphosphate [cytosol] + Stearoyl-CoA (n-C18:0CoA) [cytosol]
   Genes: WP_092103906.1

82. Fatty-acid-CoA ligase (octadecenoate transport via vectoral Co-A coupling)
   ATP [cytosol] + CoA [cytosol] + H+ [periplasm] + Octadecenoate (n-C18:1) [periplasm] => AMP [cytosol] + H+ [cytosol] + Octadecenoyl-CoA (n-C18:1CoA) [cytosol] + Diphosphate [cytosol]
   Genes: WP_092103906.1

83. Fatty-acid-CoA ligase (hexanoate transport via vectoral Co-A coupling)
   ATP [cytosol] + CoA [cytosol] + H+ [periplasm] + Hexanoate (n-C6:0) [periplasm] => AMP [cytosol] + H+ [cytosol] + Hexanoyl-CoA (n-C6:0CoA) [cytosol] + Diphosphate [cytosol]
   Genes: WP_092103906.1

84. Fatty-acid-CoA ligase (octanoate transport via vectoral Co-A coupling)
   ATP [cytosol] + CoA [cytosol] + H+ [periplasm] + Octanoate (n-C8:0) [periplasm] => AMP [cytosol] + H+ [cytosol] + Octanoyl-CoA (n-C8:0CoA) [cytosol] + Diphosphate [cytosol]
   Genes: WP_092103906.1

85. Glucosamine-1-phosphate N-acetyltransferase, EC 2.3.1.157
   Acetyl-CoA + D-Glucosamine 1-phosphate => N-Acetyl-D-glucosamine 1-phosphate + CoA + H+  (cytosol)
   Genes: WP_092099658.1 or WP_092103532.1

86. UDP-N-acetylglucosamine diphosphorylase, EC 2.7.7.23
   N-Acetyl-D-glucosamine 1-phosphate + H+ + UTP => Diphosphate + UDP-N-acetyl-D-glucosamine  (cytosol)
   Genes: WP_092099658.1 or WP_092103532.1

87. UDP-N-acetylglucosamine 1-carboxyvinyltransferase, EC 2.5.1.7
   Phosphoenolpyruvate + UDP-N-acetyl-D-glucosamine => Phosphate + UDP-N-acetyl-3-O-(1-carboxyvinyl)-D-glucosamine  (cytosol)
   Genes: WP_092098540.1

88. UDP-N-acetylenolpyruvoylglucosamine reductase, EC 1.3.1.98
   H+ + NADPH + UDP-N-acetyl-3-O-(1-carboxyvinyl)-D-glucosamine => NADP+ + UDP-N-acetylmuramate  (cytosol)
   Genes: WP_092103885.1

89. UDP-N-acetylmuramoyl-L-alanine synthetase, EC 6.3.2.8
   L-Alanine + ATP + UDP-N-acetylmuramate => ADP + H+ + Phosphate + UDP-N-acetylmuramoyl-L-alanine  (cytosol)
   Genes: WP_092099285.1

90. UDP-N-acetylmuramoyl-L-alanyl-D-glutamate synthetase, EC 6.3.2.9
   ATP + D-Glutamate + UDP-N-acetylmuramoyl-L-alanine => ADP + H+ + Phosphate + UDP-N-acetylmuramoyl-L-alanyl-D-glutamate  (cytosol)
   Genes: WP_092099288.1

91. UDP-N-acetylmuramoyl-L-alanyl-D-glutamyl-meso-2,6-diaminopimelate synthetase, EC 6.3.2.13
   Meso-2,6-Diaminoheptanedioate + ATP + UDP-N-acetylmuramoyl-L-alanyl-D-glutamate => ADP + H+ + Phosphate + UDP-N-acetylmuramoyl-L-alanyl-D-gamma-glutamyl-meso-2,6-diaminopimelate  (cytosol)
   Genes: WP_092099290.1

92. Alpha-D-glucose cytidylyltransferase, EC 2.7.7.33
   CTP + D-Glucose 1-phosphate + H+ <=> Diphosphate + CDP-glucose  (cytosol)
   Genes: WP_092103353.1

93. CDP glucose 4 6 dehydratase, EC 4.2.1.45
   CDP-glucose => H2O + CDP-4-dehydro-6-deoxy-D-glucose  (cytosol)

94. CDP 4 dehydro 6 deoxyglucose reductase
   H+ + NADH + CDP-4-dehydro-6-deoxy-D-glucose => H2O + NAD+ + CDP-4-dehydro-3-6-dideoxy-D-glucose  (cytosol)

95. CDP abequose synthase
   H+ + NADH + CDP-4-dehydro-3-6-dideoxy-D-glucose => NAD+ + CDP-abequose  (cytosol)

96. Abequosyl transferase
   CDP-abequose + Undecaprenyl diphosphate galactose-rhamnose-mannose => CDP + H+ + Undecaprenyl diphosphate galactose-rhamnose-mannose-abequose  (cytosol)

97. O-antigen Acetyl-Transferase
   Acetyl-CoA + Undecaprenyl diphosphate galactose-rhamnose-mannose-abequose => CoA + Undecaprenyl diphosphate galactose-rhamnose-mannose-abequose-acetyl  (cytosol)

98. Glucose-1-phosphate thymidylyltransferase, EC 2.7.7.24
   DTTP + D-Glucose 1-phosphate + H+ => DTDPglucose + Diphosphate  (cytosol)
   Genes: WP_092099695.1 or WP_092100619.1 or WP_092103353.1

99. DTDPglucose 4,6-dehydratase, EC 4.2.1.46
   DTDPglucose => DTDP-4-dehydro-6-deoxy-D-glucose + H2O  (cytosol)
   Genes: WP_092099593.1 or WP_092099643.1 or WP_092099696.1 or WP_092100624.1 or WP_092103355.1 or WP_092103908.1

100. DTDP-4-dehydrorhamnose 3,5-epimerase, EC 5.1.3.13
   DTDP-4-dehydro-6-deoxy-D-glucose => DTDP-4-dehydro-6-deoxy-L-mannose  (cytosol)
   Genes: WP_092101329.1 or WP_092103357.1

101. DTDP-4-dehydrorhamnose reductase, EC 1.1.1.133
   DTDP-4-dehydro-6-deoxy-L-mannose + H+ + NADPH => DTDP-L-rhamnose + NADP+  (cytosol)
   Genes: WP_092102047.1

102. Rhamnosyl transferase
   DTDP-L-rhamnose + Undecaprenyl diphosphate galactose => DTDP + H+ + Undecaprenyl diphosphate galactose-rhamnose  (cytosol)

103. Mannosyl transferase
   GDP-D-mannose + Undecaprenyl diphosphate galactose-rhamnose => GDP + H+ + Undecaprenyl diphosphate galactose-rhamnose-mannose  (cytosol)

104. UTP-glucose-1-phosphate uridylyltransferase (irreversible), EC 2.7.7.9
   D-Glucose 1-phosphate + H+ + UTP => Diphosphate + UDPglucose  (cytosol)
   Genes: WP_092101129.1

105. UDPglucose 6-dehydrogenase, EC 1.1.1.22
   H2O + 2 NAD+ + UDPglucose => 3 H+ + 2 NADH + UDP-D-glucuronate  (cytosol)
   Genes: WP_092099648.1

106. Glutamine-fructose-6-phosphate transaminase, EC 2.6.1.16
   D-Fructose 6-phosphate + L-Glutamine => D-Glucosamine 6-phosphate + L-Glutamate  (cytosol)
   Genes: WP_092100735.1

107. Phosphoglucosamine mutase, EC 5.4.2.10
   D-Glucosamine 1-phosphate <=> D-Glucosamine 6-phosphate  (cytosol)

108. Glutamate racemase, EC 5.1.1.3
   D-Glutamate <=> L-Glutamate  (cytosol)
   Genes: WP_092104431.1

109. Myo-inositol 1-phosphatase, EC 3.1.3.25
   H2O + 1D-myo-Inositol 1-phosphate => Myo-Inositol + Phosphate  (cytosol)
   Genes: WP_092100929.1

110. Undecaprenyl-diphosphatase
   H2O + Undecaprenyl diphosphate => H+ + Phosphate + Undecaprenyl phosphate  (cytosol)
   Genes: WP_092098587.1 or WP_092103762.1

111. Undecaprenol-phosphate galactosephosphotransferase
   2 H+ + Undecaprenyl phosphate + UDPgalactose => UMP + Undecaprenyl diphosphate galactose  (cytosol)

112. Undecaprenyl phosphate 4-amino-4-deoxy L-arabinose synthase
   Undecaprenyl phosphate + Uridine 5''-diphospho-{beta}-4-deoxy-4-amino-L-arabinose => Undecaprenyl phosphate-4-amino-4-deoxy-L-arabinose + UDP  (cytosol)
   Genes: WP_092104349.1

113. Undecaprenyl-diphosphatase (periplasm)
   H2O + Undecaprenyl diphosphate => H+ + Phosphate + Undecaprenyl phosphate  (extracellular space)
   Genes: WP_092098587.1

114. GDP-mannose phyrophosphatase, EC 3.6.1.21
   GDP-D-mannose + H2O => GMP + 2 H+ + D-Mannose 1-phosphate  (cytosol)
   Genes: WP_092103305.1

115. Mannose-1-phosphate guanylyltransferase (GDP), EC 2.7.7.22
   GDP + H+ + D-Mannose 1-phosphate => GDP-D-mannose + Phosphate  (cytosol)
   Genes: WP_092099396.1 or WP_092099658.1 or WP_092101964.1

Genes: WP_092098145.1, WP_092102166.1, WP_092102992.1, WP_092098779.1, WP_092103129.1, WP_092105034.1, WP_092099558.1, WP_092099912.1, WP_092097975.1, WP_092100795.1, WP_092103906.1, WP_092099658.1, WP_092103532.1, WP_092103353.1, WP_092099695.1, WP_092100619.1, WP_092101129.1, WP_092103305.1, WP_092100735.1, WP_092104431.1, WP_092099396.1, WP_092101964.1, WP_092100929.1, WP_092099289.1, WP_092101329.1, WP_092103357.1, WP_092102047.1, WP_092099593.1, WP_092099643.1, WP_092099696.1, WP_092100624.1, WP_092103355.1, WP_092103908.1, WP_092099290.1, WP_092098540.1, WP_092099286.1, WP_092099288.1, WP_092099285.1, WP_092103885.1, WP_092098587.1, WP_092103762.1, WP_092099648.1, WP_092101325.1, WP_092104349.1